Pathway: Hippo signaling pathway - multiple species - Apis florea (little honeybee)
KEGG pathway aflr04392
Organism: Apis florea (little honeybee) (Eukaryotes > Animals > Insects > Hymenoptera)
Genes are placed on KEGG's reference pathway by orthology. The organism may not use every step.
Class: Environmental Information Processing > Signal transduction

## Interactions and regulation (reference wiring, genes placed by orthology)
  Key: -> activation, -| inhibition, => induced expression, =| repressed expression, --- binding, -+- dissociation, ..> indirect effect, -/- lost interaction, ... state change.
  ds -> the complex of kibra + Mer (indirect effect)
  ft -> the complex of kibra + Mer (indirect effect)
  100865911 [CSNK1E] -> the complex of kibra + Mer (indirect effect)
  kibra -> the complex of 100868059 [SAV1] + hpo (indirect effect)
  Rassf -| hpo
  hpo -> wts; mats (phosphorylation)
  wts -| yki (phosphorylation)
  jub -| 100868059 [SAV1]; wts
  yki --- scalloped
  ds -> the complex of kibra + Mer (indirect effect)
  ft -> the complex of kibra + Mer (indirect effect)
  100865911 [CSNK1E] -> the complex of kibra + Mer (indirect effect)
  kibra -> the complex of 100868059 [SAV1] + hpo (indirect effect)
  wts -| yki
  Pak3 -> scalloped (indirect effect)

## Genes
  Pak3 (100868576): serine/threonine-protein kinase STE20 [K04409; EC 2.7.11.1]
  hpo (100872265): serine/threonine kinase 3 [K04412]
  mats (100870844): MOB kinase activator 1 [K06685]
  wts (100863478): serine/threonine-protein kinase Warts [K08791; EC 2.7.11.1]
  100865911: casein kinase I isoform X2 [K08960; EC 2.7.11.1]
  scalloped (100870726): transcriptional enhancer factor [K09448]
  Rassf (100866811): Ras association domain-containing protein 2/4 [K09851]
  ds (100866291): protocadherin-16/23 [K16507]
  ft (100867300): protocadherin Fat 4 [K16669]
  jub (100872641): LIM domain-containing protein jub [K16682]
  Mer (100866414): merlin [K16684]
  kibra (100864386): protein KIBRA [K16685]
  100868059: scaffold protein salvador [K16686]
  yki (100862958): transcriptional coactivator YAP1 [K16687]
